2213046.3 (emmamglass/ProbioticsAndWomensHealth): Chloroalkane and chloroalkene degradation
Organism: Robertkochia solimangrovi
4 reactions and 8 genes.
The model file names no subsystems; reactions are grouped by the subsystem or pathway that their identifiers have in BiGG, VMH, KEGG or MetaCyc, so a group may be only a fragment of its pathway.
The model names genes by KEGG entries, such as mvn:Mevan_1152. These are probably homologs, not this organism's own genes.

reaction | equation | compartment | EC | gene rule | PMID
rxn06926_c: Reduced Ferredoxin:Acetylene Oxidoreductase (Atp-Hydrolysing) | Ethyne + H2O + ATP + H+ + Reducedferredoxin <=> Ethylene + ADP + Phosphate + Oxidizedferredoxin | cytosol | 1.18.6.1 | mvn:Mevan_1152 | -
rxn03598_c: Chloroacetaldehyde:NAD+ oxidoreductase | 2-Chloroethanal + H2O + NAD <=> Chloroacetic acid + NADH + 2 H+ | cytosol | 1.2.1.-, 1.2.1.3 | gaa:HX109_06965 or fjo:Fjoh_4713 | -
rxn14089_c: cis-3-Chloro-2-propene-1-ol:NAD+ oxidoreductase | cis-3-Chloro-2-propene-1-ol + NAD <=> NADH + H+ + cis-3-Chloroallyl aldehyde | cytosol | 1.1.1.1 | ipo:Ilyop_0062 or ccau:EG346_16240 or btc:CT43_CH3435 or fcr:HYN56_16505 or mrub:DEO27_011740 | -
rxn06890_c: rxn06890 | cis-3-Chloroallyl aldehyde + H2O => cis-3-Chloroacrylic acid + 3 H+ | cytosol | 1.2.1.3 | gaa:HX109_06965 or fjo:Fjoh_4713 | -